MapMan bin: Multi-process regulation > phosphatidylinositol and inositol phosphate system > biosynthesis > myo-inositol-1-phosphate synthase (MIPS)
Species: Beta vulgaris subsp. vulgaris
Database: MapMan bin assignment (MapMan store resource 534)
Identifier: 27.6.1.3
Parent bin: Multi-process regulation > phosphatidylinositol and inositol phosphate system > biosynthesis

Genes assigned to this bin (1):
- bv6_135490_ioyj
